# Protein translocation > mitochondrion > inner mitochondrion membrane presequence-dependent insertion system > membrane insertase (Oxa1)

Organism: Lonicera japonica
Source: MapMan bin assignment (PLAZA 5.0)

Genes assigned to this bin (1):
- Lj8A208G55

Identifier: 23.2.5.1
Parent bin: Protein translocation > mitochondrion > inner mitochondrion membrane presequence-dependent insertion system
